MapMan bin: Protein biosynthesis > ribosome biogenesis > large ribosomal subunit (LSU) > LSU proteome > component uL10
Species: Solanum lycopersicum
Database: MapMan bin assignment (MapMan store resource 539)
Identifier: 17.1.2.1.9
Parent bin: Protein biosynthesis > ribosome biogenesis > large ribosomal subunit (LSU) > LSU proteome

Genes assigned to this bin (3):
- LOC101258269 (large ribosomal subunit protein uL10-like)
- LOC101268804 (large ribosomal subunit protein uL10-like)
- LOC101261521 (large ribosomal subunit protein uL10)
